L-valine degradation in Nocardioides marmotae

Class: Amino-acid degradation. Proteins placed by automatic annotation (unreviewed entries).

Member: 3-hydroxyisobutyrate dehydrogenase (EC 1.1.1.31). Genes: mmsB (GGQ22_15325, A0A6I3JE35)
  3-hydroxy-2-methylpropanoate + NAD(+) = 2-methyl-3-oxopropanoate + NADH + H(+) [RHEA:17681]
